Nicotinate and nicotinamide metabolism - Mycolicibacter terrae
KEGG pathway mter00760
Organism: Mycolicibacter terrae (Prokaryotes > Bacteria > Actinomycetota > Mycolicibacter)
Projected from a reference pathway through KEGG orthologs, so not all of it need apply to this organism.
Class: Metabolism > Metabolism of cofactors and vitamins

NAD biosynthesis, aspartate => quinolinate => NAD (module M00115, complete in this genome):
1. L-Aspartate => Iminoaspartate. L-Aspartate + Oxygen <=> Iminoaspartate + Hydrogen peroxide (R00481, EC 1.4.3.16). Catalysed by L-aspartate oxidase: nadB (4434518_02072).
2. Iminoaspartate => Quinolinate. Quinolinate + 2 H2O + Orthophosphate <=> Iminoaspartate + Glycerone phosphate (R04292, EC 2.5.1.72). Catalysed by quinolinate synthase: nadA (4434518_02073).
3. Quinolinate => Nicotinate D-ribonucleotide. Nicotinate D-ribonucleotide + Diphosphate + CO2 <=> Quinolinate + 5-Phospho-alpha-D-ribose 1-diphosphate (R03348, EC 2.4.2.19). Catalysed by nicotinate-nucleotide pyrophosphorylase (carboxylating): nadC (4434518_02071).
4. Nicotinate D-ribonucleotide <=> Deamino-NAD+. ATP + Nicotinate D-ribonucleotide <=> Diphosphate + Deamino-NAD+ (R03005, EC 2.7.7.18). Catalysed by nicotinate-nucleotide adenylyltransferase: nadD (4434518_01383).
5. Deamino-NAD+ => NAD+. ATP + Deamino-NAD+ + L-Glutamine + H2O <=> AMP + Diphosphate + NAD+ + L-Glutamate (R00257, EC 6.3.5.1). Catalysed by NAD+ synthase (glutamine-hydrolysing): nadE (4434518_01371).

Further reactions:
  Maleic acid <=> Fumarate (R01087, EC 5.2.1.1). Catalysed by maleate isomerase: 4434518_02652.
  Succinate semialdehyde => Succinate. Succinate semialdehyde + NAD+ + H2O <=> Succinate + NADH + H+ (R00713, EC 1.2.1.16). Catalysed by succinate-semialdehyde dehydrogenase / glutarate-semialdehyde dehydrogenase: gabD1 (4434518_00202), gabD2 (4434518_03620).
  Succinate semialdehyde => Succinate. Succinate semialdehyde + NADP+ + H2O <=> Succinate + NADPH + H+ (R00714, EC 1.2.1.16, 1.2.1.79). Catalysed by succinate-semialdehyde dehydrogenase / glutarate-semialdehyde dehydrogenase: gabD1, gabD2.
  Nicotinate D-ribonucleotide <=> Nicotinate. Nicotinate D-ribonucleotide + Diphosphate + ADP + Orthophosphate <=> Nicotinate + 5-Phospho-alpha-D-ribose 1-diphosphate + ATP + H2O + H+ (R01724, EC 6.3.4.21). Catalysed by nicotinate phosphoribosyltransferase: pncB (4434518_01259).
  Nicotinate D-ribonucleoside <=> Nicotinate. Nicotinate D-ribonucleoside + Orthophosphate <=> Nicotinate + alpha-D-Ribose 1-phosphate + H+ (R02295, EC 2.4.2.1). Catalysed by purine-nucleoside phosphorylase: deoD (4434518_03117).
  Deamino-NAD+ => Nicotinate D-ribonucleotide. Deamino-NAD+ + H2O <=> AMP + Nicotinate D-ribonucleotide (R03004, EC 3.6.1.22, 3.6.1.9). Catalysed by NAD+ diphosphatase: nudC (4434518_02843); nucleoside triphosphate diphosphatase: mazG (4434518_00954).
  Nicotinamide => Nicotinate. Nicotinamide + H2O <=> Nicotinate + Ammonia (R01268, EC 3.5.1.19). Catalysed by nicotinamidase/pyrazinamidase: pncA (4434518_02016).
  NAD+ => Nicotinamide D-ribonucleotide. NAD+ + H2O <=> AMP + Nicotinamide D-ribonucleotide (R00103, EC 3.6.1.22, 3.6.1.9). Catalysed by NAD+ diphosphatase: nudC; nucleoside triphosphate diphosphatase: mazG.
  Nicotinamide D-ribonucleotide <=> NAD+. ATP + Nicotinamide D-ribonucleotide <=> Diphosphate + NAD+ (R00137, EC 2.7.7.18). Catalysed by nicotinate-nucleotide adenylyltransferase: nadD.
  NAD+ => NADP+. ATP + NAD+ <=> ADP + NADP+ (R00104, EC 2.7.1.23). Catalysed by NAD+ kinase: ppnK (4434518_01804).
  NAD+ => Nicotinamide. NAD+ + Histone N6-acetyl-L-lysine + H2O <=> Nicotinamide + Histone-L-lysine + O-Acetyl-ADP-ribose + H+ (R10633, EC 2.3.1.286). Catalysed by NAD-dependent protein deacetylase/lipoamidase: cobB_1 (4434518_01086).
  NAD+ => Nicotinamide. NAD+ + Protein N6-acetyl-L-lysine + H2O <=> Nicotinamide + Protein lysine + O-Acetyl-ADP-ribose + H+ (R10634, EC 2.3.1.286). Catalysed by NAD-dependent protein deacetylase/lipoamidase: cobB_1.
  NAD+ <=> NADP+. NADPH + NAD+ + H+ <=> NADP+ + NADH + H+ (R13176, EC 7.1.1.1). Catalysed by proton-translocating NAD(P)+ transhydrogenase subunit alpha: pntAa (4434518_03565); proton-translocating NAD(P)+ transhydrogenase subunit beta: pntB (4434518_03564).
  Nicotinamide-beta-riboside <=> Nicotinamide. Nicotinamide-beta-riboside + Orthophosphate <=> Nicotinamide + alpha-D-Ribose 1-phosphate (R02294, EC 2.4.2.1). Catalysed by purine-nucleoside phosphorylase: deoD.

Modules complete in this genome:
  NAD biosynthesis, aspartate => quinolinate => NAD (M00115)
